One subsystem of 2763659.3 (emmamglass/ProbioticsAndWomensHealth), a genome-scale metabolic model of Fumia xinanensis: 10 reactions and 7 genes.
The model file names no subsystems; reactions are grouped by the subsystem or pathway that their identifiers have in BiGG, VMH, KEGG or MetaCyc, so a group may be only a fragment of its pathway.
Gene identifiers with a prefix, such as gms:SOIL9_79060, appear to be sequence matches in KEGG and can belong to other species.

- 3-Indoleacetonitrile + 2 H2O <-> Indoleacetate + NH3 in the cytosol. 3-Indoleacetonitrile aminohydrolase (EC 3.5.5.1), encoded by gms:SOIL9_79060.
- Indoleacetaldehyde + H2O + NAD <-> NADH + 2 H+ + Indoleacetate in the cytosol. Indole-3-acetaldehyde:NAD+ oxidoreductase (EC 1.2.1.3), encoded by dhd:Dhaf_2181.
- 5-Hydroxyindoleacetaldehyde + H2O + NAD <-> 5-Hydroxyindoleacetate + NADH + 2 H+ in the cytosol. 5-Hydroxyindoleacetaldehyde:NAD+ oxidoreductase (EC 1.2.1.3), encoded by dhd:Dhaf_2181.
- 5-Hydroxy-N-formylkynurenine + H2O <-> 5-Hydroxykynurenine + Formate + H+ in the cytosol. Aryl-formylamine amidohydrolase (EC 3.5.1.9), encoded by paeh:H70357_22875.
- N-Formylkynurenine + H2O <-> L-Kynurenine + Formate + H+ in the cytosol. Arylformamidase (EC 3.5.1.9), encoded by paeh:H70357_22875.
- Formylanthranilate + H2O <-> Anthranilate + Formate + H+ in the cytosol. N-Formylanthranilate amidohydrolase (EC 3.5.1.9), encoded by paeh:H70357_22875.
- L-Kynurenine + H2O -> L-Alanine + H+ + Anthranilate in the cytosol. L-Kynurenine hydrolase (EC 3.7.1.3), no gene assigned.
- Indole-3-acetamide + H2O -> NH3 + Indoleacetate in the cytosol. Indole Acetamide Hydrolase (EC 3.5.1.4), encoded by anr:Ana3638_22550 or vei:Veis_0353 or lagg:B0E33_10030.
- 2 3-Hydroxyanthranilate + 4 O2 -> 2 O2- + Cinnavalininate + 2 H2O2 + 2 H+ in the cytosol. Hydorogen-peroxide:hydrogen-peroxide oxidoreductase (EC 1.11.1.21, 1.11.1.6), encoded by pjd:Pjdr2_2987.
- O2 + L-Tryptophan -> N-Formylkynurenine in the cytosol. L-tryptophan:oxygen 2,3-oxidoreductase (decyclizing) (EC 1.13.11.11, 1.13.11.52), no gene assigned.

Genes: gms:SOIL9_79060, dhd:Dhaf_2181, paeh:H70357_22875, anr:Ana3638_22550, vei:Veis_0353, lagg:B0E33_10030, pjd:Pjdr2_2987

Subsystem: Tryptophan metabolism